Organism: Geitlerinema PCC 7407, genome GCF_000317045.1 (Cyanobacteriota); 11 of 11 orthologous groups of one pathway present.

- MurA, UDP-N-acetylglucosamine enolpyruvyl transferase (COG0766; EC 2.5.1.7): GEI7407_RS06060 (WP_315863842.1, 444 aa)
- MurB, UDP-N-acetylmuramate dehydrogenase (COG0812; 1.3.1.98): GEI7407_RS13215 (WP_015172692.1, 346 aa)
- MurC, UDP-N-acetylmuramate-alanine ligase (COG0773; EC 6.3.2.8): GEI7407_RS13210 (WP_015172691.1, 509 aa)
- MurD, UDP-N-acetylmuramoylalanine-D-glutamate ligase (COG0771; EC 6.3.2.9): GEI7407_RS03150 (WP_015170678.1, 465 aa)
- MurE, UDP-N-acetylmuramyl tripeptide synthase (COG0769; EC 6.3.2.13): GEI7407_RS04390 (WP_015170922.1, 902 aa), GEI7407_RS16490 (WP_015173340.1, 503 aa)
- MurF, UDP-N-acetylmuramyl pentapeptide synthase (COG0770; EC 6.3.2.10): GEI7407_RS16170 (WP_015173279.1, 454 aa)
- Rfe, UDP-N-acetylmuramyl pentapeptide phosphotransferase/UDP-N-acetylglucosamine-1-phosphate transferase (COG0472; EC 2.7.8.13): GEI7407_RS00045 (WP_015170081.1, 347 aa), GEI7407_RS05060 (WP_015171059.1, 364 aa), GEI7407_RS11490 (WP_041268987.1, 332 aa)
- MurG, UDP-N-acetylglucosamine:LPS N-acetylglucosamine transferase (COG0707; EC 2.4.1.227): GEI7407_RS12910 (WP_015172631.1, 363 aa)
- MurI, Glutamate racemase (COG0796; EC 5.1.1.3): GEI7407_RS04755 (WP_041268274.1, 289 aa)
- DdlA, D-alanine-D-alanine ligase (COG1181; EC 6.3.2.4): GEI7407_RS04390 (WP_015170922.1, 902 aa), GEI7407_RS16975 (WP_041269186.1, 356 aa)
- Alr, Alanine racemase (COG0787; EC 5.1.1.1): GEI7407_RS00295 (WP_051030643.1, 386 aa)

Pathway or system: Mureine biosynthesis.
